Organism: Oryza sativa Kitaake
Source: MapMan bin assignment (PLAZA 5.0)

Genes assigned to this bin (2):
- OsKitaake03g267700
- OsKitaake10g198900

MapMan bin: Protein modification > lipidation > glycophosphatidylinositol (GPI) anchor addition > GPI pre-assembly > GPI N-acetylglucosamine transferase complex > component PIG-P
Identifier: 18.3.4.1.1.4
Parent bin: Protein modification > lipidation > glycophosphatidylinositol (GPI) anchor addition > GPI pre-assembly > GPI N-acetylglucosamine transferase complex
